Ubiquinone biosynthesis in Thiosulfativibrio zosterae AkT22

Genome GCF_011398155.1 (Gammaproteobacteria); 5 of 9 orthologous groups present.

- UbiC, Chorismate lyase (COG3161; EC 4.1.3.40): THMIRH_RS00770 (WP_173289807.1, 187 aa)
- UbiA, 4-hydroxybenzoate polyprenyltransferase (COG0382; EC 2.5.1.39): THMIRH_RS00750 (WP_173289800.1, 300 aa)
- UbiH, 2-polyprenyl-6-methoxyphenol hydroxylase (COG0654; EC 1.14.13.240): THMIRH_RS05965 (WP_173291232.1, 411 aa), THMIRH_RS05970 (WP_173291233.1, 425 aa)
- AarF, Probable protein kinase of UbiI (COG0661): THMIRH_RS09950 (WP_173291943.1, 545 aa), THMIRH_RS11750 (WP_173292277.1, 455 aa)
- UbiG, 2-polyprenyl-6-hydroxyphenol methylase (COG2227; EC 2.1.1.222): THMIRH_RS00505 (WP_173289706.1, 257 aa), THMIRH_RS06825 (WP_173291379.1, 233 aa), THMIRH_RS06860 (WP_173291386.1, 273 aa), THMIRH_RS10290 (WP_173292002.1, 199 aa), THMIRH_RS11120 (WP_173292156.1, 713 aa)
Not found in this genome: UbiD (COG0043), UbiX (COG0163), COQ7 (COG2941), COQ4 (COG5031)
